Organism: Enterococcus florum. Proteins placed by automatic annotation (unreviewed entries).

Member: ribonucleoside-diphosphate reductase (EC 1.17.4.1). Genes: nrdF (NRIC_30580, A0A4P5PAN7), nrdE (NRIC_30590, A0A4P5PFW5)
  a 2'-deoxyribonucleoside 5'-diphosphate + [thioredoxin]-disulfide + H2O = a ribonucleoside 5'-diphosphate + [thioredoxin]-dithiol [RHEA:23252]

Pathway: DNA replication (genetic information processing) in Enterococcus florum.
